D-tagatose 6-phosphate degradation in Photorhabdus hindustanensis

Class: Carbohydrate metabolism. Proteins placed by automatic annotation (unreviewed entries).

Other members. Genes: C6H66_15680 (A0A0A0CSC5), C6H66_15710 (A0A2S8PZ06)
